p53 signaling pathway - Anolis carolinensis (green anole)
KEGG pathway acs04115
Organism: Anolis carolinensis (green anole) (Eukaryotes > Animals > Reptiles > Squamata)
Derived from the reference map by orthology, which does not show that the pathway is active here.
Class: Cellular Processes > Cell growth and death

p53 activation is induced by a number of stress signals, including DNA damage, oxidative stress and activated oncogenes. The p53 protein is employed as a transcriptional activator of p53-regulated genes. This results in three major outputs; cell cycle arrest, cellular senescence or apoptosis. Other p53-regulated gene functions communicate with adjacent cells, repair the damaged DNA or set up positive and negative feedback loops that enhance or attenuate the functions of the p53 protein and integrate these stress responses with other signal transduction pathways.

Interactions and regulation (reference wiring, genes placed by orthology):
Key: -> activation, -| inhibition, => induced expression, =| repressed expression, --- binding, -+- dissociation, ..> indirect effect, -/- lost interaction, ... state change.
atr -> chek1; tp53 (phosphorylation)
chek1 -> tp53 (phosphorylation)
tp53 -> mdm2
tp53 => cdkn1a; sfn; rprm/103277771 [RPRM]; gadd45a/gadd45g; gtse1; fas; pidd1; tnfrsf10b/100559769 [TNFRSF10A_B]; bax/100561911 [BAX]; pmaip1; ei24; shisa5; perp/100564136 [PERP]; zmat3; siah1; igfbp3; serpine1; adgrb1; cd37/cd82; thbs1; 100559144 [SERPINB5]; ddb2; rrm2b/rrm2; sesn1 group (sesn1, sesn3, sesn2, 103282094 [SESN1_3]); pten; tsc2; steap3; mdm2; cop1; ccng1/ccng2; ppm1d; tp73; siva1; aifm2
sfn -| the complex of cdk1 + ccnb1/ccnp
cdkn1a -| the complex of cdk4/cdk6 + ccnd1/ccnd3; the complex of cdk2 + ccne1/ccne2
gadd45a/gadd45g -| the complex of cdk1 + ccnb1/ccnp
siva1 -| bcl2l1; bcl2
bcl2 -| bax/100561911 [BAX]
bcl2l1 -| bax/100561911 [BAX]
siah1 ..> 100559887 [CYC]/100560655 [CYC]
100559887 [CYC]/100560655 [CYC] -> casp9
casp9 -> casp3
igfbp3 -| igf1
atm -> tp53 (phosphorylation)
bid ..> 100559887 [CYC]/100560655 [CYC]
apaf1 -> casp9
mdm4 -> mdm2
mdm4 -| tp53

Genes:
atm (100556408): serine-protein kinase ATM [K04728; EC 2.7.11.1]
atm (100560063): ATM serine/threonine kinase [K04728; EC 2.7.11.1]
atr (100561948): ATR serine/threonine kinase [K06640; EC 2.7.11.1]
chek1 (100564808): checkpoint kinase 1 [K02216; EC 2.7.11.1]
gorab (100555490): golgin, RAB6 interacting [K19748]
mdm2 (100556723): MDM2 proto-oncogene [K06643; EC 2.3.2.27]
mdm4 (100567197): MDM4, p53 regulator [K10127]
tp53 (103282543): cellular tumor antigen p53 [K04451]
cdkn1a (100555337): cyclin dependent kinase inhibitor 1A [K06625]
ccnd1 (100563772): cyclin D1 [K04503]
ccnd3 (100566165): cyclin D3 [K10152]
cdk4 (100559515): cyclin dependent kinase 4 [K02089; EC 2.7.11.22]
cdk6 (100558412): cyclin dependent kinase 6 [K02091; EC 2.7.11.22]
ccne1 (100553527): cyclin E1 [K06626]
ccne2 (100563792): cyclin E2 [K06626]
cdk2 (100555545): cyclin dependent kinase 2 [K02206; EC 2.7.11.22]
sfn (100555819): stratifin [K06644]
rprm (100560141): reprimo, TP53 dependent G2 arrest mediator candidate [K10128]
103277771: reprimo-like protein [K10128]
ccnb1 (100557278): cyclin B1 [K05868]
ccnp (100555671): cyclin N-terminal domain containing 2 [K21770]
cdk1 (100562632): cyclin dependent kinase 1 [K02087; EC 2.7.11.22, 2.7.11.23]
gadd45a (100554443): growth arrest and DNA damage inducible alpha [K04402]
gadd45g (100567812): growth arrest and DNA damage inducible gamma [K04402]
gtse1 (100556906): G2 and S-phase expressed 1 [K10129]
fas (100551688): Fas cell surface death receptor [K04390]
pidd1 (100564298): p53-induced death domain protein 1 [K10130]
100559769: tumor necrosis factor receptor superfamily member 10A/B [K04722]
tnfrsf10b (103281217): TNF receptor superfamily member 10b [K04722]
bid (100563997): BH3 interacting domain death agonist [K04726]
100561911: apoptosis regulator BAX [K02159]
bax (100562834): apoptosis regulator BAX [K02159]
pmaip1 (103280258): phorbol-12-myristate-13-acetate-induced protein 1 [K10131]
siva1 (103277695): SIVA1 apoptosis inducing factor [K22744]
bcl2l1 (100561922): BCL2 like 1 [K04570]
bcl2 (100564886): apoptosis regulator Bcl-2 [K02161]
ei24 (100566575): EI24, autophagy associated transmembrane protein [K10134]
shisa5 (100553901): shisa family member 5 [K10135]
100564136: p53 apoptosis effector related to PMP-22 [K10136]
perp (100563938): PERP, TP53 apoptosis effector [K10136]
zmat3 (100564507): zinc finger matrin-type 3 [K10137]
siah1 (100555807): siah E3 ubiquitin protein ligase 1 [K04506; EC 2.3.2.27]
100559887: cytochrome c [K08738]
100560655: cytochrome c [K08738]
apaf1 (100556318): apoptotic peptidase activating factor 1 [K02084]
casp9 (100560103): caspase 9 [K04399; EC 3.4.22.62]
casp3 (100563931): caspase 3 [K02187; EC 3.4.22.56]
aifm2 (100551529): apoptosis inducing factor, mitochondria associated 2 [K22745]
igfbp3 (100565907): insulin like growth factor binding protein 3 [K10138]
igf1 (100566682): insulin like growth factor 1 [K05459]
serpine1 (100558317): serpin family E member 1 [K03982]
adgrb1 (100561578): adhesion G protein-coupled receptor B1 [K04596]
cd37 (100559286): CD37 molecule [K06509]
cd82 (100555967): CD82 molecule [K06509]
thbs1 (100552734): thrombospondin 1 [K16857]
100559144: uncharacterized LOC100559144 [K10139]
ddb2 (100554400): damage specific DNA binding protein 2 [K10140]
rrm2b (100566226): ribonucleotide reductase regulatory TP53 inducible subunit M2B [K10808; EC 1.17.4.1]
rrm2 (100568029): ribonucleotide reductase regulatory subunit M2 [K10808; EC 1.17.4.1]
sesn1 (100562336): sestrin 1 [K10141]
103282094: sestrin-3 [K10141]
sesn3 (100557159): sestrin 3 [K10141]
sesn2 (100565147): sestrin 2 [K20394]
pten (100552870): phosphatase and tensin homolog [K01110; EC 3.1.3.16, 3.1.3.48, 3.1.3.67]
tsc2 (100552562): tuberous sclerosis 2 [K07207]
steap3 (100561470): STEAP3 metalloreductase [K10142; EC 1.16.1.-]
cop1 (100553769): ring finger and WD repeat domain 2 [K10143; EC 2.3.2.27]
ccng1 (100555513): cyclin G1 [K10145]
ccng2 (100556642): cyclin G2 [K10146]
ppm1d (100558697): protein phosphatase, Mg2+/Mn2+ dependent 1D [K10147; EC 3.1.3.16]
tp73 (100554137): tumor protein p73 [K10148]

Related pathways:
Cell cycle; Apoptosis; Cellular senescence
